Organism: Brachypodium distachyon
Source: MapMan bin assignment (PLAZA 5.0)

Genes assigned to this bin (1):
- Bradi1g52292

MapMan bin: Amino acid metabolism > degradation > aromatic amino acid > tyrosine > homogentisate dioxygenase
Identifier: 4.2.8.4.2
Parent bin: Amino acid metabolism > degradation > aromatic amino acid > tyrosine
